A KEGG organism pathway
Organism: Clavibacter zhangzhiyongii (Prokaryotes > Bacteria > Actinomycetota > Clavibacter)
Derived from the reference map by orthology, which does not show that the pathway is active here.

Interactions and regulation (reference wiring, genes placed by orthology):
- Key: -> activation, -| inhibition, => induced expression, =| repressed expression, --- binding, -+- dissociation, ..> indirect effect, -/- lost interaction, ... state change.
- Orthophosphate is linked to the complex of H9X71_12480 [pstB] + pstA + pstC + H9X71_10695 [pstS]/H9X71_12465 [pstS] (relation type not given)
- Orthophosphoric monoester is linked to the complex of phnC + H9X71_01510 [phnE] + H9X71_01500 [phnD] (relation type not given)
- Alkanesulfonate is linked to the complex of H9X71_09000 [ssuB] + H9X71_08990 [ssuC] + H9X71_08995 [ssuA] (relation type not given)
- Lipo-oligosaccharide is linked to the complex of H9X71_04320 [nodI] + H9X71_04325 [nodJ]/H9X71_04330 [nodJ] (relation type not given)
- Fe3+ is linked to the complex of H9X71_06225 [afuC] + H9X71_06220 [afuB] + H9X71_06230 [afuA] (relation type not given)
- Molybdate is linked to the complex of H9X71_11695 [modC] + modB + modA (relation type not given)
- L-Cystine is linked to the complex of H9X71_13090 [tcyC] + H9X71_13095 [tcyB] + H9X71_13100 [tcyA] (relation type not given)
- L-Glutamate is linked to the complex of H9X71_10080 [gluA] + H9X71_10065 [gluD] + H9X71_10070 [gluC] + H9X71_10075 [gluB] (relation type not given)
- Maltose/Maltodextrin is linked to ugpC (relation type not given)
- Betaine/Choline/L-Proline is linked to the complex of H9X71_07315 [opuA]/H9X71_08545 [opuA] + H9X71_07320 [opuBD] group (H9X71_07320 [opuBD], H9X71_07325 [opuBD], H9X71_08540 [opuBD], H9X71_08550 [opuBD]) + H9X71_07330 [opuC]/H9X71_08555 [opuC] (relation type not given)
- Galactose oligosaccharide/Cyclomaltodextrin/Maltodextrin is linked to ugpC (relation type not given)
- L-Valine/L-Leucine/L-Isoleucine is linked to the complex of H9X71_12785 [livF] + H9X71_12780 [livG] + H9X71_12775 [livM] + H9X71_12770 [livH] + H9X71_12790 [livK] (relation type not given)
- Melibiose/Raffinose/Isomaltotriose is linked to the complex of ugpC + H9X71_01205 [msmG] + H9X71_01200 [msmF] + H9X71_01195 [msmE] (relation type not given)
- Mannitol/D-Sorbitol is linked to ugpC (relation type not given)
- D-Methionine is linked to the complex of H9X71_11520 [metN] + H9X71_11515 [metI] + H9X71_11525 [metQ] (relation type not given)
- Sucrose/Maltose/alpha,alpha-Trehalose is linked to the complex of H9X71_03945 [aglE] + ugpC + H9X71_03955 [aglG] + H9X71_03950 [aglF] (relation type not given)
- Oligopeptide is linked to H9X71_03630 [oppF]/H9X71_07620 [oppF] (relation type not given)
- Glutathione is linked to the complex of H9X71_11060 [gsiD] + H9X71_11065 [gsiC] + H9X71_11045 [gsiB]/H9X71_11070 [gsiB] (relation type not given)
- Cellobiose is linked to the complex of ugpC + H9X71_01075 [cebG]/H9X71_14425 [cebG] + H9X71_01070 [cebF]/H9X71_14430 [cebF] + H9X71_01065 [cebE]/H9X71_14435 [cebE] (relation type not given)
- alpha-1,5-L-Arabinobiose/alpha-1,5-L-Arabinotriose/alpha-1,5-L-Arabinotetraose is linked to ugpC (relation type not given)
- Chitobiose is linked to the complex of H9X71_10765 [dasC] + H9X71_10770 [dasB] + H9X71_10775 [dasA] + ugpC (relation type not given)
- Coelichelin/Fe-enterobactin is linked to the complex of H9X71_14550 [fagD] + H9X71_14545 [fepD] + H9X71_14535 [fepC] + H9X71_14540 [fepG] (relation type not given)
- Fe(III)hydroxamate is linked to the complex of H9X71_00470 [fhuD] + H9X71_00475 [fhuB] + H9X71_00465 [fhuC] (relation type not given)
- D-Glucose/D-Mannose is linked to ugpC (relation type not given)
- Adenosine/Inosine/Uridine is linked to the complex of H9X71_04500 [bmpA]/H9X71_04505 [bmpA] + H9X71_04520 [nupC] + H9X71_04510 [nupA] + H9X71_04515 [nupB] (relation type not given)
- D-Galactofuranose is linked to the complex of H9X71_01790 [ytfQ] + H9X71_01795 [ytfR] + H9X71_01775 [ytfT]/H9X71_01780 [ytfT] (relation type not given)
- Biotin is linked to the complex of H9X71_07890 [bioN] + H9X71_07885 [bioM] + H9X71_07880 [bioY] (relation type not given)
- D-Fructose is linked to the complex of H9X71_14100 [frcA] + H9X71_14095 [frcC] + H9X71_14090 [frcB] (relation type not given)
- Biotin is linked to the complex of H9X71_06835 [ecfT] + H9X71_07880 [bioY] (relation type not given)
- sn-Glycerol 3-phosphate is linked to the complex of H9X71_11295 [ugpE] + H9X71_11300 [ugpA] + H9X71_11290 [ugpB] (relation type not given)

Genes:
- H9X71_08995: aliphatic sulfonate ABC transporter substrate-binding protein [K15553]
- H9X71_08990: ABC transporter permease [K15554]
- H9X71_09000: ABC transporter ATP-binding protein [K15555; EC 7.6.2.14]
- modA (H9X71_11705): molybdate ABC transporter substrate-binding protein [K02020]
- modB (H9X71_11700): molybdate ABC transporter permease subunit [K02018]
- H9X71_11695: ABC transporter ATP-binding protein [K02017; EC 7.3.2.5]
- H9X71_06230: extracellular solute-binding protein [K02012]
- H9X71_06220: iron ABC transporter permease [K02011]
- H9X71_06225: ABC transporter ATP-binding protein [K02010; EC 7.2.2.7]
- H9X71_07330: ABC transporter substrate-binding protein [K05845]
- H9X71_08555: glycine betaine ABC transporter substrate-binding protein [K05845]
- H9X71_07320: ABC transporter permease subunit [K05846]
- H9X71_07325: ABC transporter permease subunit [K05846]
- H9X71_08540: ABC transporter permease [K05846]
- H9X71_08550: ABC transporter permease [K05846]
- H9X71_07315: ATP-binding cassette domain-containing protein [K05847; EC 7.6.2.9]
- H9X71_08545: ATP-binding cassette domain-containing protein [K05847; EC 7.6.2.9]
- ugpC (H9X71_12365): sn-glycerol-3-phosphate ABC transporter ATP-binding protein UgpC [K10112; EC 7.5.2.-]
- H9X71_01195: extracellular solute-binding protein [K10117]
- H9X71_01200: sugar ABC transporter permease [K10118]
- H9X71_01205: carbohydrate ABC transporter permease [K10119]
- H9X71_03945: carbohydrate ABC transporter substrate-binding protein [K10232]
- H9X71_03950: sugar ABC transporter permease [K10233]
- H9X71_03955: carbohydrate ABC transporter permease [K10234]
- H9X71_01065: extracellular solute-binding protein [K10240]
- H9X71_14435: extracellular solute-binding protein [K10240]
- H9X71_01070: sugar ABC transporter permease [K10241]
- H9X71_14430: sugar ABC transporter permease [K10241]
- H9X71_01075: carbohydrate ABC transporter permease [K10242]
- H9X71_14425: carbohydrate ABC transporter permease [K10242]
- H9X71_10775: extracellular solute-binding protein [K17329]
- H9X71_10770: sugar ABC transporter permease [K17330]
- H9X71_10765: carbohydrate ABC transporter permease [K17331]
- H9X71_04010: sugar-binding protein [K10546]
- H9X71_05890: sugar-binding protein [K10546]
- H9X71_04020: sugar ABC transporter permease [K10547]
- H9X71_05900: sugar ABC transporter permease [K10547]
- H9X71_04015: ATP-binding cassette domain-containing protein [K10548; EC 7.5.2.-]
- H9X71_05895: sugar ABC transporter ATP-binding protein [K10548; EC 7.5.2.-]
- H9X71_04500: BMP family ABC transporter substrate-binding protein [K07335]
- H9X71_04505: BMP family ABC transporter substrate-binding protein [K07335]
- H9X71_04515: ABC transporter permease [K23535]
- H9X71_04520: ABC transporter permease [K23536]
- H9X71_04510: ABC transporter ATP-binding protein [K23537]
- H9X71_01790: ABC transporter substrate-binding protein [K23508]
- H9X71_01775: sugar ABC transporter permease [K23509]
- H9X71_01780: ABC transporter permease [K23509]
- H9X71_01795: sugar ABC transporter ATP-binding protein [K10820; EC 7.5.2.9]
- H9X71_14090: substrate-binding domain-containing protein [K10552]
- H9X71_14095: ABC transporter permease [K10553]
- H9X71_14100: sugar ABC transporter ATP-binding protein [K10554]
- H9X71_11290: extracellular solute-binding protein [K05813]
- H9X71_11300: sugar ABC transporter permease [K05814]
- H9X71_11295: carbohydrate ABC transporter permease [K05815]
- H9X71_10695: phosphate ABC transporter substrate-binding protein PstS [K02040]
- H9X71_12465: phosphate ABC transporter substrate-binding protein PstS [K02040]
- pstC (H9X71_12470): phosphate ABC transporter permease subunit PstC [K02037]
- pstA (H9X71_12475): phosphate ABC transporter permease PstA [K02038]
- H9X71_12480: phosphate ABC transporter ATP-binding protein [K02036; EC 7.3.2.1]
- H9X71_01500: phosphate/phosphite/phosphonate ABC transporter substrate-binding protein [K02044]
- H9X71_01510: ABC transporter permease subunit [K02042]
- phnC (H9X71_01505): phosphonate ABC transporter ATP-binding protein [K02041; EC 7.3.2.2]
- H9X71_10075: glutamate ABC transporter substrate-binding protein [K10005]
- H9X71_10070: amino acid ABC transporter permease [K10006]
- H9X71_10065: amino acid ABC transporter permease [K10007]
- H9X71_10080: amino acid ABC transporter ATP-binding protein [K10008; EC 7.4.2.1]
- H9X71_13100: amino acid ABC transporter substrate-binding protein [K02424]
- H9X71_13095: amino acid ABC transporter permease [K10009]
- H9X71_13090: amino acid ABC transporter ATP-binding protein [K10010; EC 7.4.2.1]
- H9X71_12790: ABC transporter substrate-binding protein [K01999]
- H9X71_12770: branched-chain amino acid ABC transporter permease [K01997]
- H9X71_12775: branched-chain amino acid ABC transporter permease [K01998]
- H9X71_12780: ABC transporter ATP-binding protein [K01995]
- H9X71_12785: ABC transporter ATP-binding protein [K01996]
- H9X71_11525: methionine ABC transporter substrate-binding protein [K02073]
- H9X71_11515: ABC transporter permease subunit [K02072]
- H9X71_11520: methionine ABC transporter ATP-binding protein [K02071]
- H9X71_03630: ABC transporter ATP-binding protein [K10823]
- H9X71_07620: ABC transporter ATP-binding protein [K10823]
- H9X71_11045: ABC transporter family substrate-binding protein [K13889]
- H9X71_11070: ABC transporter family substrate-binding protein [K13889]
- H9X71_11065: ABC transporter permease [K13890]
- H9X71_11060: ABC transporter permease [K13891]
- H9X71_14550: iron-siderophore ABC transporter substrate-binding protein [K25286]
- H9X71_14545: iron chelate uptake ABC transporter family permease subunit [K23186]
- H9X71_14540: iron chelate uptake ABC transporter family permease subunit [K23187]
- H9X71_14535: ABC transporter ATP-binding protein [K23188; EC 7.2.2.17, 7.2.2.-]
- H9X71_00470: iron-siderophore ABC transporter substrate-binding protein [K23227]
- H9X71_00475: iron ABC transporter permease [K23228]
- H9X71_00465: ABC transporter ATP-binding protein [K10829; EC 7.2.2.16]
- H9X71_07880: biotin transporter BioY [K03523]
- H9X71_07890: energy-coupling factor transporter transmembrane protein EcfT [K16783]
- H9X71_07885: ABC transporter ATP-binding protein [K16784; EC 7.6.2.-]
- H9X71_06835: energy-coupling factor transporter transmembrane protein EcfT [K16785]
- H9X71_04325: ABC transporter permease [K09694]
- H9X71_04330: ABC transporter permease [K09694]
- H9X71_04320: ATP-binding cassette domain-containing protein [K09695]
- H9X71_09830: ABC transporter permease [K20460]
- H9X71_09825: ABC transporter permease [K20461]
- H9X71_09835: ABC transporter ATP-binding protein [K20459]
- H9X71_06205: ABC transporter permease [K09811]
- ftsE (H9X71_06200): cell division ATP-binding protein FtsE [K09812]
- cydC (H9X71_07390): thiol reductant ABC exporter subunit CydC [K16012]
- cydD (H9X71_07385): thiol reductant ABC exporter subunit CydD [K16013]

Name of this pathway: ABC transporters - Clavibacter zhangzhiyongii
KEGG pathway czh02010
Class: Environmental Information Processing > Membrane transport
